Cobalamine/B12 biosynthesis in Kushneria marisflavi SW32

Genome GCF_002157205.1 (Gammaproteobacteria); 19 of 24 orthologous groups present.

- CysG, Uroporphyrinogen-III C-methyltransferase (COG0007; EC 2.1.1.107): B9H00_RS01505 (WP_236944401.1, 278 aa), B9H00_RS07165 (WP_236944410.1, 255 aa)
  uroporphyrinogen III + 2 S-adenosyl-L-methionine = precorrin-2 + 2 S-adenosyl-L-homocysteine + H(+)
- CobF, Precorrin-2 methylase (COG2243; EC 2.1.1.130): B9H00_RS05875 (WP_086899863.1, 269 aa)
  precorrin-2 + S-adenosyl-L-methionine = precorrin-3A + S-adenosyl-L-homocysteine + H(+)
- CobJ, Precorrin-3B methylase (COG1010; EC 2.1.1.131): B9H00_RS05870 (WP_086899862.1, 261 aa)
  precorrin-3B + S-adenosyl-L-methionine = precorrin-4 + S-adenosyl-L-homocysteine + 3 H(+)
- CobM, Precorrin-4 methylase (COG2875; EC 2.1.1.133;EC 2.1.1.271): B9H00_RS05855 (WP_086899859.1, 262 aa)
  precorrin-4 + S-adenosyl-L-methionine = precorrin-5 + S-adenosyl-L-homocysteine; Co-precorrin-4 + S-adenosyl-L-methionine = Co-precorrin-5A + S-adenosyl-L-homocysteine + H(+)
- CobK, Precorrin-6x reductase (COG2099; EC 1.3.1.54): B9H00_RS05865 (WP_086899861.1, 258 aa)
  precorrin-6B + NADP(+) = precorrin-6A + NADPH + 2 H(+)
- CobL, Precorrin-6B methylase 1 (COG2241; EC 2.1.1.132): B9H00_RS05860 (WP_086899860.1, 429 aa)
  precorrin-6B + 2 S-adenosyl-L-methionine = precorrin-8X + 2 S-adenosyl-L-homocysteine + CO2 + 3 H(+)
- CobL, Precorrin-6B methylase 2 (COG2242; EC 2.1.1.132): B9H00_RS05860 (WP_086899860.1, 429 aa)
  precorrin-6B + 2 S-adenosyl-L-methionine = precorrin-8X + 2 S-adenosyl-L-homocysteine + CO2 + 3 H(+)
- CobH, Precorrin-8X methylmutase CbiC/CobH (COG2082; EC 5.4.99.61): B9H00_RS05880 (WP_086899864.1, 223 aa)
  precorrin-8X + 3 H(+) = hydrogenobyrinate
- CobB, Cobyrinic acid a,c-diamide synthase (COG1797; EC 6.3.5.9;EC6.3.5.11): B9H00_RS00580 (WP_086899016.1, 458 aa)
  hydrogenobyrinate + 2 L-glutamine + 2 ATP + 2 H2O = hydrogenobyrinate a,c-diamide + 2 L-glutamate + 2 ADP + 2 phosphate + 2 H(+); cob(II)yrinate + 2 L-glutamine + 2 ATP + 2 H2O = cob(II)yrinate a,c diamide + 2 L-glutamate + 2 ADP + 2 phosphate + 2 H(+)
- CobN, Cobalamin biosynthesis protein CobN, Mg-chelatase (COG1429; EC 6.6.1.2): B9H00_RS00595 (WP_086899019.1, 1293 aa)
  hydrogenobyrinate a,c-diamide + Co(2+) + ATP + H2O = cob(II)yrinate a,c diamide + ADP + phosphate + 5 H(+)
- BtuR, ATP:corrinoid adenosyltransferase (COG2109; EC 2.5.1.17): B9H00_RS00575 (WP_236944400.1, 188 aa), B9H00_RS01535 (WP_086899165.1, 202 aa)
  (1) 2 cob(II)alamin + reduced [electron-transfer flavoprotein] + 2 ATP = 2 adenosylcob(III)alamin + 2 triphosphate + oxidized [electron-transfer flavoprotein] + 3 H(+). (2) 2 cob(II)yrinate a,c diamide + reduced [electron-transfer flavoprotein] + 2 ATP = 2 adenosylcob(III)yrinate a,c-diamide + 2 triphosphate + oxidized [electron-transfer flavoprotein] + 3 H(+)
- CobQ, Cobyric acid synthase (COG1492; EC 6.3.5.10): B9H00_RS00600 (WP_086899020.1, 508 aa)
  adenosylcob(III)yrinate a,c-diamide + 4 L-glutamine + 4 ATP + 4 H2O = adenosylcob(III)yrate + 4 L-glutamate + 4 ADP + 4 phosphate + 4 H(+)
- CbiB, Cobalamin biosynthesis protein CobD/CbiB (COG1270; EC 6.3.1.10): B9H00_RS00545 (WP_086899010.1, 313 aa)
  (1) (R)-1-aminopropan-2-yl phosphate + adenosylcob(III)yrate + ATP = adenosylcob(III)inamide phosphate + ADP + phosphate + H(+). (2) (R)-1-aminopropan-2-ol + adenosylcob(III)yrate + ATP = adenosylcob(III)inamide + ADP + phosphate + H(+)
- CobU, Adenosyl cobinamide kinase/adenosyl cobinamide phosphate guanylyltransferase (COG2087; EC 2.7.7.62;EC 2.7.1.156): B9H00_RS00555 (WP_086899012.1, 173 aa)
  adenosylcob(III)inamide phosphate + GTP + H(+) = adenosylcob(III)inamide-GDP + diphosphate; (1) adenosylcob(III)inamide + GTP = adenosylcob(III)inamide phosphate + GDP + H(+). (2) adenosylcob(III)inamide + ATP = adenosylcob(III)inamide phosphate + ADP + H(+)
- CobS, Cobalamin synthase CobS (adenosylcobinamide-GDP ribazoletransferase) (COG0368; EC 2.7.8.26): B9H00_RS00560 (WP_086899013.1, 260 aa)
  (1) alpha-ribazole + adenosylcob(III)inamide-GDP = adenosylcob(III)alamin + GMP + H(+). (2) alpha-ribazole 5'-phosphate + adenosylcob(III)inamide-GDP = adenosylcob(III)alamin 5'-phosphate + GMP + H(+)
- SirB, Sirohydrochlorin ferrochelatase (COG2138; EC 4.99.1.3): B9H00_RS11710 (WP_086900793.1, 127 aa)
  (1) Co-sirohydrochlorin + 2 H(+) = sirohydrochlorin + Co(2+). (2) Co-precorrin-2 + 3 H(+) = precorrin-2 + Co(2+)
- CbiG, Cobalt-precorrin 5A hydrolase (COG2073; EC 3.7.1.12): B9H00_RS00585 (WP_236944314.1, 127 aa)
  Co-precorrin-5A + H2O = Co-precorrin-5B + acetaldehyde + H(+)
- CbiD, Cobalt-precorrin-5B methyltransferase (COG1903; EC 2.1.1.195): B9H00_RS05795 (WP_086899848.1, 366 aa)
  Co-precorrin-5B + S-adenosyl-L-methionine = Co-precorrin-6A + S-adenosyl-L-homocysteine
- CobT, NaMN:DMB phosphoribosyltransferase (COG2038; EC 2.4.2.21): B9H00_RS00565 (WP_086901621.1, 343 aa)
  5,6-dimethylbenzimidazole + nicotinate beta-D-ribonucleotide = alpha-ribazole 5'-phosphate + nicotinate + H(+)
Not found in this genome: CobT2 (COG4547), PduO (COG2096), CobY (COG2266), CbiK (COG4822), CbiZ (COG1865)
